RNA processing > pre-mRNA splicing > U2-type-intron-specific major spliceosome > U5 small nuclear ribonucleoprotein particle (snRNP) > protein factor (PRPF8/SUS2)
Oryza sativa Kitaake, MapMan bin assignment (PLAZA 5.0)

Identifier: 16.2.1.4.4
Parent bin: RNA processing > pre-mRNA splicing > U2-type-intron-specific major spliceosome > U5 small nuclear ribonucleoprotein particle (snRNP)

Genes assigned to this bin (2):
- OsKitaake05g047900
- OsKitaake06g048101
